Solute transport > carrier-mediated transport > BART superfamily
Panicum hallii, MapMan bin assignment (PLAZA 5.0)

Identifier: 24.2.5
Parent bin: Solute transport > carrier-mediated transport
Child terms with annotated genes: Solute transport > carrier-mediated transport > BART superfamily > BASS family (6); Solute transport > carrier-mediated transport > BART superfamily > AEC family (19)

Solute transport > carrier-mediated transport > BART superfamily > BASS family (6):
Pahal.1G253800, Pahal.9G185400, Pahal.1G197800, Pahal.5G227700, Pahal.3G044300, Pahal.2G335700

Solute transport > carrier-mediated transport > BART superfamily > AEC family (19):
Pahal.1G301800 Pahal.1G302100 Pahal.1G382200 Pahal.2G314600 Pahal.2G323500 Pahal.2G324100 Pahal.2G360900 Pahal.3G019450 Pahal.3G169600 Pahal.4G056900 Pahal.4G267000 Pahal.5G041700 Pahal.5G113200 Pahal.5G122200 Pahal.5G182100 Pahal.5G229600 Pahal.8G021300 Pahal.8G075000 Pahal.9G620200
